CHD6, CHD7, CHD8, CHD9 subfamily

Organism: Danio rerio
Source: Reactome R-DRE-9943962

Inferred computationally, by protein orthology, from the curated human pathway; names of forms and residue numbers follow that pathway's proteins.

Evidence (PubMed): 17603073, 28096241, 16949368, 28533432, 34725129, 10021337, 17350655, 1346755

Part of: CHD chromatin remodelers

Steps (the source gives no order):

Reaction 1: CHD8 binds beta-catenin to negatively regulate WNT-dependent gene expression
Reaction: CHD8 + CTNNB1 → CTNNB1:CHD8
Location: nucleoplasm
Where:
  CTNNB1:CHD8 = complex of CHD8, CTNNB1
Evidence (PubMed): 10921920, 18378692, 10944533
Follows, from another pathway: Beta-catenin translocates to the nucleus (in TCF dependent signaling in response to WNT)

Reaction 2: CHD6-9-dependent ATP hydrolysis
Reaction: H2O + chromatin + ATP → ADP + Pi + H+ + chromatin
Location: nucleoplasm
Catalyst: CHD6,CHD7,CHD8,(CHD9), ATP hydrolysis activity (EC 3.6.1.3)
Where:
  chromatin = complex of Nucleosome, Ghost homologue of dsDNA
  Nucleosome = complex of 2 Histone H2A, 2 hist2h3ca1, 2 Histone H2B, 2 si:ch1073-159d7.2
  Histone H2A = any of Homologues of HIST1H2AB, Homologues of HIST1H2AJ, zgc:56685 (h2af1al)(2-130), h2ax1(2-129), Homologues of H2AFV
  Homologues of HIST1H2AB = any of si:ch1073-153i20.5, hist1h2a6, si:ch211-113a14.25(2-130), hist1h2a10, hist1h2a1 homologue E7FE07, hist1h2a11 (si:ch1073-159d7.11)(2-130), hist1h2a2 (hist1h2a4), hist1h2a3, h2ax(2-130)
  Homologues of HIST1H2AJ = any of si:ch211-113a14.25(2-128), hist1h2a11 (si:ch1073-159d7.11)(2-128), h2ax(2-128)
  Homologues of H2AFV = any of h2az2b, h2az2a
  Histone H2B = any of hist2h2l, Homologues of HIST1H2BA
  Homologues of HIST1H2BA = any of si:dkey-23a13.22, HIST1H2BA (zgc:173585), HIST1H2BA (zgc:173587), LOC570661 (zgc:194989), HIST1H2BA homologue R4GE15, si:dkey-261m9.19, si:dkey-261m9.6
  CHD6,CHD7,CHD8,(CHD9) = any of CHD7, CHD8
Evidence (PubMed): 16095617, 28533432, 28512350, 34725129, 18378692

Reaction 3: CHD8 and CHD7 bind CTCF
Reaction: CHD8,(CHD7) + CTCF (zgc:113090) → CTCF:CHD8,(CHD7)
Location: nucleoplasm
Where:
  CHD8,(CHD7) = any of CHD8, CHD7
  CTCF:CHD8,(CHD7) = complex of CHD8,(CHD7), CTCF (zgc:113090)
Evidence (PubMed): 17603073, 16949368, 16989720, 30367165, 17350655, 35993175, 38499830

Reaction 4: CHD8 binds WDR5
Reaction: CHD8 + WDR5 → CHD8:WDR5
Location: nucleoplasm
Where:
  CHD8:WDR5 = complex of CHD8, WDR5
Evidence (PubMed): 15960975, 16878130, 18378692

Members (28): E7FE07, R4GE15, chd7, chd8, ctnnb1, h2af1al, h2ax, h2ax1, h2az2a, h2az2b, hist1h2a10, hist1h2a3, hist1h2a4, hist1h2a6, hist2h2l, hist2h3ca1, si:ch1073-153i20.5, si:ch1073-159d7.11, si:ch1073-159d7.2, si:ch211-113a14.25, si:dkey-23a13.22, si:dkey-261m9.19, si:dkey-261m9.6, wdr5, zgc:113090, zgc:173585, zgc:173587, zgc:194989